Pathway: Lysosome - Penaeus vannamei (Pacific white shrimp)
KEGG pathway pvm04142
Organism: Penaeus vannamei (Pacific white shrimp) (Eukaryotes > Animals > other Arthropods > Crustaceans)
The steps and any description are KEGG's general ones. This genome's genes are matched to them by orthology.
Class: Cellular Processes > Transport and catabolism

[Genes]
- Chc (113826740): clathrin heavy chain 1 [K04646]
- AP-2alpha (113809044): AP-2 complex subunit alpha [K11824]
- AP-2mu (113822664): AP-2 complex subunit mu [K11826]
- g (113830603): AP-3 complex subunit delta-1 isoform X1 [K12396]
- rb (113819281): AP-3 complex subunit beta-2 [K12397]
- cm (113816174): AP-3 complex subunit mu-1 [K12398]
- or (113802514): AP-3 complex subunit sigma-1 isoform X1 [K12399]
- Blos1 (113821634): biogenesis of lysosome-related organelles complex 1 subunit 1 [K20185]
- Blos2 (113821657): biogenesis of lysosome-related organelles complex 1 subunit 2 [K16750]
- 113824031: uncharacterized protein [K20186]
- Blos4 (113814308): biogenesis of lysosome-related organelles complex 1 subunit 4 [K08366]
- Muted (113808586): biogenesis of lysosome-related organelles complex 1 subunit 5 [K20187]
- Pldn (113800793): biogenesis of lysosome-related organelles complex 1 subunit 6 isoform X2 [K20188]
- Snapin (113804320): SNARE-associated protein Snapin [K20002]
- Dysb (113800145): dysbindin protein homolog [K20189]
- Snap29 (113820945): synaptosomal-associated protein 29 [K08509]
- 113817671: formylglycine-generating enzyme [K13444; EC 1.8.3.7]
- Gnptab (113810960): N-acetylglucosamine-1-phosphotransferase subunits alpha/beta [K08239; EC 2.7.8.17]
- 113808909: N-acetylglucosamine-1-phosphotransferase subunit gamma [K10087]
- Lerp (113801928): cation-independent mannose-6-phosphate receptor isoform X1 [K06564]
- 113809085: cation-dependent mannose-6-phosphate receptor [K10089]
- 113822116: cation-dependent mannose-6-phosphate receptor [K10089]
- 113807154: lysosome membrane protein 2-like [K12384]
- 113826216: lysosome membrane protein 2 [K12384]
- AP-1gamma (113829157): AP-1 complex subunit gamma-1 isoform X1 [K12391]
- AP-1-2beta (113800856): AP-1 complex subunit beta-1 isoform X1 [K12392]
- AP-1mu (113801000): AP-1 complex subunit mu-1 [K12393]
- AP-1sigma (113814551): AP-1 complex subunit sigma-2 isoform X1 [K12394]
- 113817339: AP-4 complex subunit beta-1 [K12401]
- 113815047: AP-4 complex subunit mu-1 isoform X1 [K12402]
- 138867152: AP-4 complex subunit sigma-1-like isoform X1 [K12403]
- 113803797: spatacsin [K19026]
- Sptz (113804599): uncharacterized protein Sptz [K19027]
- Cln3 (113808451): battenin isoform X1 [K12389]
- 113818351: battenin isoform X1 [K12389]
- Vps29 (113808588): vacuolar protein sorting-associated protein 29 [K18467]
- Vps35 (113826853): vacuolar protein sorting-associated protein 35 isoform X1 [K18468]
- 138862342: vacuolar protein sorting-associated protein 35-like [K18468]
- Vps26 (113820786): vacuolar protein sorting-associated protein 26B-like [K18466]
- Rab7 (113815498): ras-related protein Rab-7a [K07897; EC 3.6.5.2]
- Plekhm1 (138860752): pleckstrin homology domain-containing family M member 1 [K23282]
- 113801067: V-type proton ATPase catalytic subunit A [K02145; EC 7.1.2.2]
- Vha55 (113821152): V-type proton ATPase subunit B isoform X1 [K02147]
- Vha44 (113828445): V-type proton ATPase subunit C [K02148]
- 113809213: V-type proton ATPase subunit D [K02149]
- Vha14-1 (113810598): V-type proton ATPase subunit F [K02151]
- Vha13 (113813311): V-type proton ATPase subunit G [K02152]
- VhaSFD (113803489): V-type proton ATPase subunit H [K02144]
- 113810956: V-type proton ATPase 116 kDa subunit a 1 isoform X1 [K02154]
- 113821387: V-type proton ATPase 116 kDa subunit a 1 isoform X1 [K02154]
- 113826027: V-type proton ATPase 21 kDa proteolipid subunit c'' [K03661]
- 113814946: V-type proton ATPase 16 kDa proteolipid subunit c [K02155]
- 113821104: V-type proton ATPase 16 kDa proteolipid subunit c [K02155]
- VhaAC39-1 (113814572): V-type proton ATPase subunit d 1 [K02146]
- 113814912: uncharacterized protein [K02153]
- 138860202: V-type proton ATPase subunit e 2-like [K02153]
- 113820067: V-type proton ATPase subunit S1 [K03662]
- Rbcn-3A (113805975): dmX-like protein 2 isoform X1 [K24155]
- rogdi (113815647): protein rogdi [K24628]
- Rbcn-3B (113818995): WD repeat-containing protein 7 isoform X1 [K24738]
- 113808348: macrosialin [K06528]
- 113812460: uncharacterized protein [K28774]
- 113803354: CD63 antigen [K06497]
- 113812061: tetraspanin-3 [K06497]
- Vamp7 (113815505): vesicle-associated membrane protein 7 [K08515]
- Arl8 (113820768): ADP-ribosylation factor-like protein 8B-A [K07955]
- Vps11 (113817798): vacuolar protein sorting-associated protein 11 homolog isoform X1 [K20179]
- Vps16A (113827360): vacuolar protein sorting-associated protein 16 homolog [K20180]
- dor (138859067): vacuolar protein sorting-associated protein 18 homolog [K20181]
- car (113823537): vacuolar protein sorting-associated protein 33A [K20182]
- 113813712: vam6/Vps39-like protein [K20183]
- lt (113821166): vacuolar protein sorting-associated protein 41 homolog isoform X1 [K20184]
- 113814692: kxDL motif-containing protein CG10681 [K20818]
- BORCS5 (113805471): BLOC-1-related complex subunit 5 [K20819]
- BORCS6 (113827945): uncharacterized protein BORCS6 isoform X1 [K20820]
- 113825398: BLOC-1-related complex subunit 8 homolog isoform X1 [K20822]
- mTor (113820097): serine/threonine-protein kinase mTOR isoform X1 [K07203; EC 2.7.11.1]
- raptor (113809344): regulatory-associated protein of mTOR isoform X1 [K07204]
- Lst8 (113825909): target of rapamycin complex subunit lst8 [K08266]
- Tti1 (113815003): TELO2-interacting protein 1 homolog [K20403]
- RagA-B (113824345): ras-related GTP-binding protein A isoform X1 [K16185]
- RagC-D (113806572): ras-related GTP-binding protein C isoform X2 [K16186]
- Lamtor1 (113821234): ragulator complex protein LAMTOR1 [K20397]
- Lamtor2 (113825494): ragulator complex protein LAMTOR2 [K20398]
- Lamtor3 (113803640): ragulator complex protein LAMTOR3 [K04370]
- 113827333: MTOR-associated protein MEAK7 [K27947]
- 113810360: neutral amino acid transporter 9 [K14995]
- anchor (113817491): lysosomal cholesterol signaling protein isoform X3 [K28455]
- FIG4 (113803095): polyphosphoinositide phosphatase [K22913; EC 3.1.3.-]
- fab1 (113818996): 1-phosphatidylinositol 3-phosphate 5-kinase isoform X1 [K00921; EC 2.7.1.150]
- Hgsnat (113800127): heparan-alpha-glucosaminide N-acetyltransferase isoform X2 [K10532; EC 2.3.1.78]
- 113811195: heparan-alpha-glucosaminide N-acetyltransferase isoform X1 [K10532; EC 2.3.1.78]
- 113817068: mucolipin-3 isoform X1 [K04994]
- 113828334: lysosomal-associated transmembrane protein 4B isoform X1 [K12387]
- Mvl (113810232): natural resistance-associated macrophage protein 2 isoform X1 [K21398]
- 113817926: major facilitator superfamily domain-containing protein 8 isoform X1 [K12307]
- 113817927: major facilitator superfamily domain-containing protein 8 [K12307]
- 113822012: major facilitator superfamily domain-containing protein 8-like [K12307]
- ClC-b (113819280): H(+)/Cl(-) exchange transporter 7 isoform X1 [K05016]
- 113805278: two pore channel protein 1 [K16896]
- 113799985: NPC intracellular cholesterol transporter 1 [K12385]
- 113805291: patched-related protein 9 [K12385]
- 113810065: NPC intracellular cholesterol transporter 1 homolog 1b-like [K12385]
- 113817010: patched domain-containing protein 3 [K12385]
- 113820707: NPC intracellular cholesterol transporter 1 homolog 1b isoform X1 [K12385]
- 113821587: patched domain-containing protein 3 [K12385]
- 113826375: NPC intracellular cholesterol transporter 1 isoform X1 [K12385]
- 113806913: NPC intracellular cholesterol transporter 2 homolog a isoform X1 [K13443]
- 113809466: NPC intracellular cholesterol transporter 2 [K13443]
- 113809487: NPC intracellular cholesterol transporter 2 [K13443]
- 113809488: NPC intracellular cholesterol transporter 2 [K13443]
- 113809493: NPC intracellular cholesterol transporter 2 [K13443]
- 113809545: NPC intracellular cholesterol transporter 2 [K13443]
- 113811223: uncharacterized protein [K13443]
- 113817472: NPC intracellular cholesterol transporter 2 homolog a [K13443]
- 113827012: NPC intracellular cholesterol transporter 2 [K13443]
- 113827364: uncharacterized protein [K13443]
- 113801903: cholesterol transporter ABCA5 [K05648]
- 113815065: intermembrane lipid transfer protein VPS13A [K19525]
- Vps13 (113815638): intermembrane lipid transfer protein Vps13 isoform X1 [K19525]
- Osbp (113828333): oxysterol-binding protein 1 isoform X7 [K20456]
- 113823985: oxysterol-binding protein-related protein 1 isoform X1 [K20174]
- Ent2 (113800838): equilibrative nucleoside transporter 1 isoform X1 [K15014]
- 113813277: equilibrative nucleoside transporter 1 [K15014]
- Ent1 (113815496): equilibrative nucleoside transporter 1 isoform X1 [K15014]
- 113800790: proton-coupled amino acid transporter-like protein pathetic isoform X1 [K14209]
- 113821244: proton-coupled amino acid transporter-like protein CG1139 isoform X2 [K14209]
- 113828596: uncharacterized protein [K14209]
- 113813289: solute carrier family 15 member 4 isoform X1 [K14638]
- 113817109: cystinosin isoform X1 [K12386]
- 113825179: cystinosin homolog [K12386]
- 113828694: cystinosin homolog [K12386]
- 113800379: putative inorganic phosphate cotransporter [K12301]
- 113800534: putative inorganic phosphate cotransporter [K12301]
- 113806560: sialin [K12301]
- 113809900: sialin isoform X1 [K12301]
- 113809902: sialin [K12301]
- 113809904: putative inorganic phosphate cotransporter [K12301]
- 113811656: sialin [K12301]
- 113812034: sialin isoform X1 [K12301]
- 113812163: putative inorganic phosphate cotransporter [K12301]
- 113812740: putative inorganic phosphate cotransporter [K12301]
- 113817345: putative inorganic phosphate cotransporter isoform X2 [K12301]
- 113829276: putative inorganic phosphate cotransporter [K12301]
- 113830044: vesicular glutamate transporter 1 isoform X1 [K12301]
- 138859456: putative inorganic phosphate cotransporter [K12301]
- 138863814: sialin-like [K12301]
- 138865618: sialin-like [K12301]
- 138861741: lysosomal protective protein-like [K13289; EC 3.4.16.5]
- 113810801: dipeptidyl peptidase 1-like [K01275; EC 3.4.14.1]
- 113824311: dipeptidyl peptidase 1 [K01275; EC 3.4.14.1]
- 113827608: LOW QUALITY PROTEIN: dipeptidyl peptidase 1 [K01275; EC 3.4.14.1]
- 113827616: dipeptidyl peptidase 1 [K01275; EC 3.4.14.1]
- 113827622: dipeptidyl peptidase 1-like [K01275; EC 3.4.14.1]
- 113827638: dipeptidyl peptidase 1 [K01275; EC 3.4.14.1]
- 138861492: dipeptidyl peptidase 1-like [K01275; EC 3.4.14.1]
- 113812323: lysosomal aspartic protease [K01379; EC 3.4.23.5]
- 113825367: cathepsin D-like [K01379; EC 3.4.23.5]
- 113827169: lysosomal aspartic protease [K01379; EC 3.4.23.5]
- 138861365: lysosomal aspartic protease-like [K01379; EC 3.4.23.5]
- 113807041: cathepsin L [K01373; EC 3.4.22.41]
- 113808797: procathepsin L [K01365; EC 3.4.22.15]
- 113808808: procathepsin L-like [K01365; EC 3.4.22.15]
- 113808810: procathepsin L [K01365; EC 3.4.22.15]
- 113825585: cathepsin L-like peptidase [K01365; EC 3.4.22.15]
- 113827864: legumain [K01369; EC 3.4.22.34]
- 113827865: legumain [K01369; EC 3.4.22.34]
- 113827866: legumain [K01369; EC 3.4.22.34]
- 113827868: legumain-like [K01369; EC 3.4.22.34]
- Ect3 (113818220): beta-galactosidase [K12309; EC 3.2.1.23]
- 113801041: lysosomal alpha-glucosidase isoform X1 [K12316; EC 3.2.1.20]
- 113818841: lysosomal alpha-glucosidase-like [K12316; EC 3.2.1.20]
- 113806002: lysosomal acid glucosylceramidase [K01201; EC 3.2.1.45]
- 113806003: lysosomal acid glucosylceramidase [K01201; EC 3.2.1.45]
- 113820052: putative glucosylceramidase 4 [K01201; EC 3.2.1.45]
- 113821544: lysosomal acid glucosylceramidase-like [K01201; EC 3.2.1.45]
- 113822651: lysosomal acid glucosylceramidase [K01201; EC 3.2.1.45]
- 113824094: putative glucosylceramidase 3 [K01201; EC 3.2.1.45]
- 113826140: lysosomal acid glucosylceramidase-like [K01201; EC 3.2.1.45]
- Idua (113809236): alpha-L-iduronidase isoform X1 [K01217; EC 3.2.1.76]
- 113810366: alpha-N-acetylgalactosaminidase-like [K01204; EC 3.2.1.49]
- 113821065: alpha-N-acetylgalactosaminidase isoform X1 [K01204; EC 3.2.1.49]
- 113806111: beta-glucuronidase [K01195; EC 3.2.1.31]
- 113809531: beta-glucuronidase isoform X1 [K01195; EC 3.2.1.31]
- 113812443: alpha-L-fucosidase [K01206; EC 3.2.1.51]
- 113812444: alpha-L-fucosidase isoform X1 [K01206; EC 3.2.1.51]
- 113825545: alpha-L-fucosidase isoform X1 [K01206; EC 3.2.1.51]
- 113804791: chitooligosaccharidolytic beta-N-acetylglucosaminidase [K12373; EC 3.2.1.52]
- 113810742: chitooligosaccharidolytic beta-N-acetylglucosaminidase-like [K12373; EC 3.2.1.52]
- 113810833: chitooligosaccharidolytic beta-N-acetylglucosaminidase [K12373; EC 3.2.1.52]
- 113811684: chitooligosaccharidolytic beta-N-acetylglucosaminidase [K12373; EC 3.2.1.52]
- 113811731: beta-hexosaminidase subunit alpha [K12373; EC 3.2.1.52]
- 113821171: beta-hexosaminidase subunit alpha [K12373; EC 3.2.1.52]
- 138863797: chitooligosaccharidolytic beta-N-acetylglucosaminidase-like [K12373; EC 3.2.1.52]
- beta-Man (113809383): beta-mannosidase isoform X1 [K01192; EC 3.2.1.25]
- LManII (113827618): lysosomal alpha-mannosidase isoform X1 [K12311; EC 3.2.1.24]
- 113823457: hyaluronidase B [K01197; EC 3.2.1.35]
- 113829507: arylsulfatase A [K01134; EC 3.1.6.8]
- 113818036: arylsulfatase B [K01135; EC 3.1.6.12]
- 113818038: arylsulfatase B isoform X1 [K01135; EC 3.1.6.12]
- 113824334: arylsulfatase B [K01135; EC 3.1.6.12]
- 113824571: arylsulfatase B isoform X1 [K01135; EC 3.1.6.12]
- 113810897: N-acetylgalactosamine-6-sulfatase [K01132; EC 3.1.6.4]
- 113803259: N-acetylglucosamine-6-sulfatase isoform X1 [K01137; EC 3.1.6.14]
- Ids (113824470): iduronate 2-sulfatase [K01136; EC 3.1.6.13]
- 113801959: gastric triacylglycerol lipase [K01052; EC 3.1.1.13]
- 113806750: lipase 3 [K01052; EC 3.1.1.13]
- 113813342: lipase 3 [K01052; EC 3.1.1.13]
- 113823443: gastric triacylglycerol lipase [K01052; EC 3.1.1.13]
- 113805268: LOW QUALITY PROTEIN: lysosomal phospholipase A and acyltransferase [K06129; EC 3.1.1.5]
- DNaseII (113829943): deoxyribonuclease-2-alpha [K01158; EC 3.1.22.1]
- 113827042: prostatic acid phosphatase isoform X1 [K14410; EC 3.1.3.2]
- 113810321: sphingomyelin phosphodiesterase [K12350; EC 3.1.4.12]
- 113810625: sphingomyelin phosphodiesterase [K12350; EC 3.1.4.12]
- 113812851: sphingomyelin phosphodiesterase [K12350; EC 3.1.4.12]
- 113815038: sphingomyelin phosphodiesterase isoform X1 [K12350; EC 3.1.4.12]
- 113821014: sphingomyelin phosphodiesterase [K12350; EC 3.1.4.12]
- 113823877: sphingomyelin phosphodiesterase [K12350; EC 3.1.4.12]
- 113828906: sphingomyelin phosphodiesterase isoform X1 [K12350; EC 3.1.4.12]
- 113828917: sphingomyelin phosphodiesterase [K12350; EC 3.1.4.12]
- 113820205: acid ceramidase isoform X1 [K12348; EC 3.5.1.23]
- 113822274: acid ceramidase isoform X1 [K12348; EC 3.5.1.23]
- 113814629: N(4)-(Beta-N-acetylglucosaminyl)-L-asparaginase [K01444; EC 3.5.1.26]
- Sap-r (113813445): prosaposin [K12382]
- 113811540: ganglioside GM2 activator isoform X1 [K12383]
- Ppt2 (113807277): lysosomal thioesterase PPT2-A [K01074; EC 3.1.2.22]
- Ppt1 (113813421): palmitoyl-protein thioesterase 1 isoform X1 [K01074; EC 3.1.2.22]
- 113829053: di-N-acetylchitobiase isoform X1 [K12310; EC 3.2.1.-]
